Two-component system - Streptomyces sirii
KEGG pathway ssir02020
Organism: Streptomyces sirii (Prokaryotes > Bacteria > Actinomycetota > Streptomyces)
Projected from a reference pathway through KEGG orthologs, so not all of it need apply to this organism.
Only part of this genome's gene assignments is listed here.
Class: Environmental Information Processing > Signal transduction

Two-component signal transduction systems enable bacteria to sense, respond, and adapt to changes in their environment or in their intracellular state. Each two-component system consists of a sensor protein-histidine kinase (HK) and a response regulator (RR). In the prototypical two-component pathway, the sensor HK phosphorylates its own conserved His residue in response to a signal(s) in the environment. Subsequently, the phosphoryl group of HK is transferred onto a specific Asp residue on the RR. The activated RR can then effect changes in cellular physiology, often by regulating gene expression. Two-component pathways thus often enable cells to sense and respond to stimuli by inducing changes in transcription.

[Interactions and regulation (reference wiring, genes placed by orthology)]
mtrA induces expression of dnaA.

[Genes]
cydB (WAB15_21465): cytochrome d ubiquinol oxidase subunit II [K00426; EC 7.1.1.7]
kdpA (WAB15_30305): potassium-transporting ATPase potassium-binding subunit [K01546]
kdpC (WAB15_30315): potassium-transporting ATPase KdpC subunit [K01548]
dnaA (WAB15_21115): chromosomal replication initiator protein [K02313]
whiG (WAB15_29235): RNA polymerase sigma factor FliA [K02405]
uraH (WAB15_32285): 5-hydroxyisourate hydrolase [K07127; EC 3.5.2.17]
mtrA (WAB15_16650): two-component system, OmpR family, response regulator MtrA [K07670]
